AMP biosynthesis via salvage pathway in Altererythrobacter xiamenensis

Class: Purine metabolism. Proteins placed by automatic annotation (unreviewed entries).

Sub-pathway: AMP from ADP
Step 1 of 1: adenylate kinase (EC 2.7.4.3). Genes: adk (SAMN06297468_0149, A0A1Y6E6Z6)
  AMP + ATP = 2 ADP [RHEA:12973]

Sub-pathway: AMP from adenine
Step 1 of 1: adenine phosphoribosyltransferase (EC 2.4.2.7). Genes: apt (SAMN06297468_1422, A0A1Y6F3X3)
  AMP + diphosphate = 5-phospho-alpha-D-ribose 1-diphosphate + adenine [RHEA:16609]
